Organism: Aegilops tauschii
Source: MapMan bin assignment (PLAZA 5.0)

Genes assigned to this bin (1):
- AET6Gv20164600

MapMan bin: Protein biosynthesis > ribosome biogenesis > rRNA biosynthesis > post-transcriptional rRNA modification > methylation > rRNA adenosine dimethylase (PFC)
Identifier: 17.1.1.2.1.3
Parent bin: Protein biosynthesis > ribosome biogenesis > rRNA biosynthesis > post-transcriptional rRNA modification > methylation
